Phosphonate and phosphinate metabolism - Pseudomonas tolaasii
KEGG pathway ptol00440
Organism: Pseudomonas tolaasii (Prokaryotes > Bacteria > other Gammaproteobacteria > Pseudomonas)
Projected from a reference pathway through KEGG orthologs, so not all of it need apply to this organism.
Only part of this genome's gene assignments is listed here.
Class: Metabolism > Metabolism of other amino acids

## Reactions
* Methylphosphonate => alpha-D-Ribose 1-methylphosphonate 5-triphosphate. ATP + Methylphosphonate <=> alpha-D-Ribose 1-methylphosphonate 5-triphosphate + Adenine (R10185, EC 2.7.8.37). Catalysed by alpha-D-ribose 1-methylphosphonate 5-triphosphate synthase subunit PhnL: phnL (I7845_08695); alpha-D-ribose 1-methylphosphonate 5-triphosphate synthase subunit PhnH: phnH (I7845_08675); alpha-D-ribose 1-methylphosphonate 5-triphosphate synthase subunit PhnG: phnG (I7845_08670).
* alpha-D-Ribose 1-methylphosphonate 5-triphosphate => alpha-D-Ribose 1-methylphosphonate 5-phosphate. alpha-D-Ribose 1-methylphosphonate 5-triphosphate + H2O <=> alpha-D-Ribose 1-methylphosphonate 5-phosphate + Diphosphate (R10186, EC 3.6.1.63). Catalysed by alpha-D-ribose 1-methylphosphonate 5-triphosphate diphosphatase: I7845_08700.
* alpha-D-Ribose 1,2-cyclic phosphate 5-phosphate => D-Ribose 1,5-bisphosphate. alpha-D-Ribose 1,2-cyclic phosphate 5-phosphate + H2O <=> D-Ribose 1,5-bisphosphate (R10205, EC 3.1.4.55). Catalysed by phosphoribosyl 1,2-cyclic phosphate phosphodiesterase: phnP (I7845_08710).
